Phosphatidylethanolamine biosynthesis in Semnornis frantzii

Class: Phospholipid metabolism. Proteins placed by automatic annotation (unreviewed entries).

Other members. Genes: Pisd (SEMFRA_R04677, A0A7L2IG38), Pcyt2 (SEMFRA_R06620, A0A7L2IV54)
